Organism: Tripterygium wilfordii
Source: MapMan bin assignment (PLAZA 5.0)

Genes assigned to this bin (11):
TWI39G1247, TWI34G0124, TWI32G1028, TWI74G1594, TWI34G0993, TWI36G1368, TWI73G0501, TWI34G0157, TWI53G1389, TWI09G1352, TWI74G1239

MapMan bin: RNA biosynthesis > transcriptional regulation > transcription factor (ARR-B)
Identifier: 15.5.23
Parent bin: RNA biosynthesis > transcriptional regulation
